Lipid IV(A) biosynthesis in Candidatus Nucleicultrix amoebiphila FS5

Class: Glycolipid biosynthesis. Proteins placed by automatic annotation (unreviewed entries).

Sub-pathway: lipid IV(A) from (3R)-3-hydroxytetradecanoyl-[acyl-carrier-protein] and UDP-N-acetyl-alpha-D-glucosamine
Step 1 of 6: acyl-[acyl-carrier-protein]--UDP-N-acetylglucosamine O-acyltransferase (EC 2.3.1.129). Genes: lpxA (GQ61_01310, A0A1W6N373)
  a (3R)-hydroxyacyl-[ACP] + UDP-N-acetyl-alpha-D-glucosamine = a UDP-3-O-[(3R)-3-hydroxyacyl]-N-acetyl-alpha-D-glucosamine + holo-[ACP] [RHEA:67812]
Step 6 of 6: tetraacyldisaccharide 4'-kinase (EC 2.7.1.130). Genes: lpxK (GQ61_03280, A0A1W6N3Z4)
  a lipid A disaccharide + ATP = a lipid IVA + ADP + H(+) [RHEA:67840]
